Pathway: Ether lipid metabolism - Bradyrhizobium icense
KEGG pathway bic00565
Organism: Bradyrhizobium icense (Prokaryotes > Bacteria > Alphaproteobacteria > Bradyrhizobium)
Projected from a reference pathway through KEGG orthologs, so not all of it need apply to this organism.
Class: Metabolism > Lipid metabolism

Reactions
- O-1-Alk-1-enyl-2-acyl-sn-glycero-3-phosphoethanolamine => 2-Acyl-1-(1-alkenyl)-sn-glycero-3-phosphate. O-1-Alk-1-enyl-2-acyl-sn-glycero-3-phosphoethanolamine + H2O <=> 2-Acyl-1-(1-alkenyl)-sn-glycero-3-phosphate + Ethanolamine (R07385, EC 3.1.4.4). Catalysed by phospholipase D1/2: LMTR13_30045.
- Acylglycerone phosphate => O-Alkylglycerone phosphate. Acylglycerone phosphate + Long-chain alcohol <=> O-Alkylglycerone phosphate + Long-chain acid anion (R04311, EC 2.5.1.26). Catalysed by alkyldihydroxyacetonephosphate synthase: LMTR13_17040.
